Organism: Marchantia polymorpha
Source: MapMan bin assignment (PLAZA 5.0)

Component SMU1 (1):
Mapoly0044s0021

Component SMU2 (1):
Mapoly0117s0005

MapMan bin: RNA processing > pre-mRNA splicing > spliceosome-associated non-snRNP factor activities > SMU splicing factor complex
Identifier: 16.2.6.10
Parent bin: RNA processing > pre-mRNA splicing > spliceosome-associated non-snRNP factor activities
Child terms with annotated genes: RNA processing > pre-mRNA splicing > spliceosome-associated non-snRNP factor activities > SMU splicing factor complex > component SMU1 (1); RNA processing > pre-mRNA splicing > spliceosome-associated non-snRNP factor activities > SMU splicing factor complex > component SMU2 (1)
